Inositol phosphate metabolism - Candidiatus Paracoxiella cheracis
KEGG pathway cchr00562
Organism: Candidiatus Paracoxiella cheracis (Prokaryotes > Bacteria > other Gammaproteobacteria > Paracoxiella)
Derived from the reference map by orthology, which does not show that the pathway is active here.
Only part of this genome's gene assignments is listed here.
Class: Metabolism > Carbohydrate metabolism

[Reactions]
3-Oxopropanoate => Acetyl-CoA. 3-Oxopropanoate + CoA + NAD+ <=> Acetyl-CoA + CO2 + NADH + H+ (R00705, EC 1.2.1.18, 1.2.1.27). Catalysed by malonate-semialdehyde dehydrogenase (acetylating) / methylmalonate-semialdehyde dehydrogenase: mmsA (ACJMKR_05620).
3-Oxopropanoate => Acetyl-CoA. 3-Oxopropanoate + CoA + NADP+ <=> Acetyl-CoA + CO2 + NADPH + H+ (R00706, EC 1.2.1.18). Catalysed by malonate-semialdehyde dehydrogenase (acetylating) / methylmalonate-semialdehyde dehydrogenase: mmsA.
Glycerone phosphate => D-Glyceraldehyde 3-phosphate. D-Glyceraldehyde 3-phosphate <=> Glycerone phosphate (R01015, EC 5.3.1.1). Catalysed by triosephosphate isomerase (TIM): tpiA (ACJMKR_08975).
